Pathway: Biosynthesis of various plant secondary metabolites - Candidatus Kinetoplastidibacterium galati
KEGG pathway kga00999
Organism: Candidatus Kinetoplastidibacterium galati (Prokaryotes > Bacteria > Betaproteobacteria > Kinetoplastidibacterium)
Genes are placed on KEGG's reference pathway by orthology. The organism may not use every step.
Class: Metabolism > Biosynthesis of other secondary metabolites

Reactions:
  L-Methionine => S-Adenosyl-L-methionine. Orthophosphate + Diphosphate + S-Adenosyl-L-methionine <=> ATP + L-Methionine + H2O (R00177, EC 2.5.1.6). Catalysed by S-adenosylmethionine synthetase: ST1E_0127.
  3-Dehydroshikimate => 3,5-Dehydroshikimate. 3-Dehydroshikimate + NADP+ <=> 3,5-Dehydroshikimate + NADPH + H+ (R12885, EC 1.1.1.25). Catalysed by shikimate dehydrogenase: ST1E_0050.
